Organism: Zooshikella ganghwensis. Proteins placed by automatic annotation (unreviewed entries).

Other members. Genes: lspA (B9G39_19885, A0A4P9VS93)

Pathway: lipoprotein biosynthesis (signal peptide cleavage) (protein modification) in Zooshikella ganghwensis.
